EMBL GEMs Acidovorax radicis N35: Pentose phosphate pathway
Organism: Acidovorax radicis N35
12 reactions and 10 genes.
The model file names no subsystems; reactions are grouped by the subsystem or pathway that their identifiers have in BiGG, VMH, KEGG or MetaCyc, so a group may be only a fragment of its pathway.

reaction | equation | compartment | EC | gene rule | PMID
Sedoheptulose 1,7-bisphosphate D-glyceraldehyde-3-phosphate-lyase | Sedoheptulose 1,7-bisphosphate <-> Dihydroxyacetone phosphate + D-Erythrose 4-phosphate | cytosol | 4.1.2.13 | WP_010464287.1 | -
Transaldolase | Glyceraldehyde 3-phosphate + Sedoheptulose 7-phosphate <-> D-Erythrose 4-phosphate + D-Fructose 6-phosphate | cytosol | 2.2.1.2 | WP_010462263.1 | -
Transketolase | D-Erythrose 4-phosphate + D-Xylulose 5-phosphate <-> D-Fructose 6-phosphate + Glyceraldehyde 3-phosphate | cytosol | 2.2.1.1 | WP_010464319.1 | -
Transketolase | Alpha-D-Ribose 5-phosphate + D-Xylulose 5-phosphate <-> Glyceraldehyde 3-phosphate + Sedoheptulose 7-phosphate | cytosol | 2.2.1.1 | WP_010464319.1 | -
Glucose 6-phosphate dehydrogenase | D-Glucose 6-phosphate + Nicotinamide adenine dinucleotide phosphate <-> 6-phospho-D-glucono-1,5-lactone + H+ + Nicotinamide adenine dinucleotide phosphate - reduced | cytosol | 1.1.1.49 | WP_010462246.1 | -
6-phosphogluconolactonase | 6-phospho-D-glucono-1,5-lactone + H2O -> 6-Phospho-D-gluconate + H+ | cytosol | 3.1.1.31 | WP_010458983.1 | -
6-phosphogluconate dehydratase | 6-Phospho-D-gluconate -> 2-Dehydro-3-deoxy-D-gluconate 6-phosphate + H2O | cytosol | 4.2.1.12 | WP_010462240.1 | -
2-dehydro-3-deoxy-phosphogluconate aldolase | 2-Dehydro-3-deoxy-D-gluconate 6-phosphate -> Glyceraldehyde 3-phosphate + Pyruvate | cytosol | 4.1.2.55 | WP_010462237.1 | -
Glucose 6 phosphate isomerase | D-Glucose 6-phosphate <-> Beta D glucose 6 phosphate | cytosol | 5.3.1.9 | WP_029413924.1 | -
Beta-D-Glucose-6-phosphate NADP+ 1-oxoreductase | Nicotinamide adenine dinucleotide phosphate + Beta D glucose 6 phosphate -> 6-phospho-D-glucono-1,5-lactone + H+ + Nicotinamide adenine dinucleotide phosphate - reduced | cytosol | 1.1.1.49 | WP_010462246.1 | -
Ribose-5-phosphate isomerase | Alpha-D-Ribose 5-phosphate <-> D-Ribulose 5-phosphate | cytosol | 5.3.1.6 | WP_010458406.1 | -
Ribulose 5-phosphate 3-epimerase | D-Ribulose 5-phosphate <-> D-Xylulose 5-phosphate | cytosol | 5.1.3.1 | WP_010466396.1 | -